Caproiciproducens sp. CPB-2

Carbohydrate-active enzymes of this genome, by CAZy family (locus or protein name [GenBank protein]).
Taxonomy ID: 3030017
Lineage: cellular organisms; Bacteria; Bacillati; Bacillota; Clostridia; Eubacteriales; Acutalibacteraceae; Caproiciproducens; unclassified Caproiciproducens
Glycoside Hydrolases (GH) in 28 proteins; GlycosylTransferases (GT) in 33 proteins; Carbohydrate Esterases (CE) in 3 proteins; Carbohydrate-Binding Modules (CBM) in 5 proteins

GH1 (3): VXK30_12160 [WVE46815.1]; VXK30_05540 [WVE48800.1]; VXK30_16120 [WVE47571.1]
GH3 (1): VXK30_04750 [WVE48650.1]
GH4 (1): VXK30_12115 (MelA) [WVE46806.1]
GH13 (1): VXK30_00235 [WVE47806.1]
GH18 (1): VXK30_06665 [WVE49006.1]
GH23 (4): VXK30_11665 (fragment) [WVE46719.1]; VXK30_07820 [WVE49220.1]; VXK30_01405 [WVE48027.1]; VXK30_08510 [WVE49347.1]
GH25 (4): VXK30_03140 [WVE48340.1]; VXK30_17050 [WVE47744.1]; VXK30_13365 [WVE47045.1]; VXK30_06005 [WVE48886.1]
GH65 (1): VXK30_12825 [WVE46942.1]
GH73 (1): VXK30_12240 [WVE46830.1]
GH77 (1): VXK30_09295 (MalQ) [WVE46279.1]
GH94 (3): VXK30_14110 [WVE47190.1]; VXK30_02340 [WVE48191.1]; VXK30_12135 [WVE46810.1]
GH170 (2): VXK30_04995 [WVE48697.1]; VXK30_02530 [WVE48227.1]
GHnc (1): VXK30_07320 [WVE49126.1]
GT1 (1): VXK30_11080 [WVE46613.1]
GT2 (9): VXK30_11295 [WVE46655.1]; VXK30_06615 [WVE48997.1]; VXK30_11330 [WVE46662.1]; VXK30_11335 [WVE46663.1]; VXK30_01380 [WVE48022.1]; VXK30_03960 [WVE48499.1]; VXK30_10040 [WVE46426.1]; VXK30_13815 [WVE47132.1]; VXK30_16545 [WVE49452.1]
GT4 (8): VXK30_06630 [WVE49000.1]; VXK30_06625 [WVE48999.1]; VXK30_06610 [WVE48996.1]; VXK30_06455 [WVE48971.1]; VXK30_02545 [WVE48230.1]; VXK30_10045 [WVE46427.1]; VXK30_07635 [WVE49186.1]; VXK30_10035 [WVE46425.1]
GT5 (1): VXK30_04745 (GlgA) [WVE48649.1]
GT28 (2): VXK30_05245 (MurG) [WVE48746.1]; VXK30_01370 [WVE48020.1]
GT35 (2): VXK30_09290 [WVE46278.1]; VXK30_00230 [WVE47805.1]
GT51 (1): VXK30_07660 [WVE49191.1]
GT84+GH189 (1): VXK30_14115 [WVE47191.1]
GT119 (4): VXK30_10385 [WVE46492.1]; VXK30_16745 [WVE47689.1]; VXK30_05240 (FtsW) [WVE48745.1]; VXK30_01835 [WVE48098.1]
GT122 (2): VXK30_06590 [WVE48992.1]; VXK30_06620 [WVE48998.1]
GTnc (2): VXK30_09600 [WVE46339.1]; VXK30_07640 [WVE49187.1]
CE4 (2): VXK30_08475 (PdaA) [WVE49409.1]; VXK30_08465 [WVE49339.1]
CE9 (1): VXK30_15250 (NagA) [WVE47399.1]
CBM48+GH13 (1): VXK30_04730 (GlgB) [WVE48646.1]
CBM50 (2): VXK30_01915 [WVE48114.1]; VXK30_08495 [WVE49344.1]
CBM50+CBM50+CBM50+GH18 (1): VXK30_04295 [WVE48564.1]
CBM50+CBM50+GH18 (1): VXK30_06805 [WVE49393.1]